A KEGG organism pathway
Organism: Fructilactobacillus carniphilus (Prokaryotes > Bacteria > Bacilli > Fructilactobacillus)
The steps and any description are KEGG's general ones. This genome's genes are matched to them by orthology.
Only part of this genome's gene assignments is listed here.

## Reactions
  D-Xylulose <=> D-Xylulose 5-phosphate. ATP + D-Xylulose <=> ADP + D-Xylulose 5-phosphate (R01639, EC 2.7.1.17). Catalysed by xylulokinase: xylB (M3M37_00290).
  D-Glucose 1-phosphate => UDP-glucose. UTP + D-Glucose 1-phosphate <=> Diphosphate + UDP-glucose (R00289, EC 2.7.7.9). Catalysed by UTP--glucose-1-phosphate uridylyltransferase: galU (M3M37_05770).
  D-Ribulose 5-phosphate <=> D-Xylulose 5-phosphate (R01529, EC 5.1.3.1). Catalysed by ribulose-phosphate 3-epimerase: rpe (M3M37_02695).

Name of this pathway: Pentose and glucuronate interconversions - Fructilactobacillus carniphilus
KEGG pathway fcp00040
Class: Metabolism > Carbohydrate metabolism
